Organism: Glycine max
Source: MapMan bin assignment (PLAZA 5.0)

Genes assigned to this bin (2):
- LOC100796349 (glucose-induced degradation protein 4 homolog)
- LOC100799640 (glucose-induced degradation protein 4 homolog)

MapMan bin: Protein homeostasis > ubiquitin-proteasome system > N-degron pathways > Pro/N-degron pathway > GID ubiquitination complex > N-recognin component GID4/GID10
Identifier: 19.2.1.3.1.4
Parent bin: Protein homeostasis > ubiquitin-proteasome system > N-degron pathways > Pro/N-degron pathway > GID ubiquitination complex
